# Lipoic acid metabolism - Odobenus rosmarus divergens (Pacific walrus)
KEGG pathway oro00785
Organism: Odobenus rosmarus divergens (Pacific walrus) (Eukaryotes > Animals > Mammals > Carnivora)
Derived from the reference map by orthology, which does not show that the pathway is active here.
Class: Metabolism > Metabolism of cofactors and vitamins

Pyruvate oxidation, pyruvate => acetyl-CoA (module M00307, complete in this genome)
1) Pyruvate + Thiamin diphosphate => 2-(alpha-Hydroxyethyl)thiamine diphosphate. Pyruvate + Thiamin diphosphate <=> 2-(alpha-Hydroxyethyl)thiamine diphosphate + CO2 (R00014, EC 1.2.4.1). Catalysed by pyruvate dehydrogenase E1 component subunit alpha: PDHA2 (101372425), PDHA1 (101384711); pyruvate dehydrogenase E1 component subunit beta: PDHB (101385341).
2) 2-(alpha-Hydroxyethyl)thiamine diphosphate + Enzyme N6-(lipoyl)lysine <=> [Dihydrolipoyllysine-residue acetyltransferase] S-acetyldihydrolipoyllysine + Thiamin diphosphate (R03270, EC 1.2.4.1). Catalysed by pyruvate dehydrogenase E1 component subunit alpha: PDHA2, PDHA1; pyruvate dehydrogenase E1 component subunit beta: PDHB.
3) [Dihydrolipoyllysine-residue acetyltransferase] S-acetyldihydrolipoyllysine => Acetyl-CoA + Enzyme N6-(dihydrolipoyl)lysine. Acetyl-CoA + Enzyme N6-(dihydrolipoyl)lysine <=> CoA + [Dihydrolipoyllysine-residue acetyltransferase] S-acetyldihydrolipoyllysine (R02569, EC 2.3.1.12). Catalysed by pyruvate dehydrogenase E2 component (dihydrolipoyllysine-residue acetyltransferase): DLAT (101366545).
* Alternative to steps 1-3: Pyruvate => Acetyl-CoA. Pyruvate + CoA + NAD+ <=> Acetyl-CoA + CO2 + NADH + H+ (R00209, EC 1.2.1.104). Catalysed by pyruvate dehydrogenase E1 component subunit alpha: PDHA2, PDHA1; pyruvate dehydrogenase E1 component subunit beta: PDHB; dihydrolipoyl dehydrogenase: DLD (101382945); pyruvate dehydrogenase E2 component (dihydrolipoyllysine-residue acetyltransferase): DLAT.
4) Enzyme N6-(dihydrolipoyl)lysine <=> Enzyme N6-(lipoyl)lysine. Enzyme N6-(dihydrolipoyl)lysine + NAD+ <=> Enzyme N6-(lipoyl)lysine + NADH + H+ (R07618, EC 1.8.1.4). Catalysed by dihydrolipoyl dehydrogenase: DLD.

Glycine cleavage system (module M00621, complete in this genome)
1) Glycine + Lipoylprotein <=> [Protein]-S8-aminomethyldihydrolipoyllysine + CO2 (R03425, EC 1.4.4.2). Catalysed by glycine cleavage system P protein (glycine dehydrogenase): GLDC (101362792).
2) [Protein]-S8-aminomethyldihydrolipoyllysine + Tetrahydrofolate <=> Dihydrolipoylprotein + 5,10-Methylenetetrahydrofolate + Ammonia (R04125, EC 2.1.2.10). Catalysed by glycine cleavage system T protein (aminomethyltransferase): AMT (101384417).
3) Dihydrolipoylprotein <=> Lipoylprotein. Dihydrolipoylprotein + NAD+ <=> Lipoylprotein + NADH + H+ (R03815, EC 1.8.1.4). Catalysed by dihydrolipoyl dehydrogenase: DLD.
4) From the substrate of step 2: Glycine + Tetrahydrofolate => Ammonia + 5,10-Methylenetetrahydrofolate. Glycine + Tetrahydrofolate + NAD+ <=> 5,10-Methylenetetrahydrofolate + Ammonia + CO2 + NADH + H+ (R01221, EC 1.4.1.27). Catalysed by glycine cleavage system P protein (glycine dehydrogenase): GLDC; dihydrolipoyl dehydrogenase: DLD; glycine cleavage system T protein (aminomethyltransferase): AMT; glycine cleavage system H protein: 101362965, 101366504, 101366741, 101374221, 101374983, 101375790, 101376112, GCSH (101376855), 101379995, 101382040.

Lipoic acid biosynthesis, animals and bacteria, octanoyl-ACP => dihydrolipoyl-H => dihydrolipoyl-E2 (module M00883, complete in this genome)
1) Octanoyl-[acp] => [Glycine cleavage system H]-N6-octanoyl-L-lysine. Octanoyl-[acp] + Glycine cleavage system H <=> [Glycine cleavage system H]-N6-octanoyl-L-lysine + Acyl-carrier protein (R12428, EC 2.3.1.181). Catalysed by lipoyl(octanoyl) transferase 2: LIPT2 (101379459).
2) [Glycine cleavage system H]-N6-octanoyl-L-lysine => Dihydrolipoylprotein. [Glycine cleavage system H]-N6-octanoyl-L-lysine + [Fe-S] cluster scaffold protein carrying a [4Fe-4S]2+ cluster + 2 S-Adenosyl-L-methionine + 2 Reduced [2Fe-2S] ferredoxin + 8 H+ <=> Dihydrolipoylprotein + [Fe-S] cluster scaffold protein + 2 Hydrogen sulfide + 4 Fe2+ + 2 L-Methionine + 2 5'-Deoxyadenosine + 2 Oxidized [2Fe-2S] ferredoxin (R12424, EC 2.8.1.8). Catalysed by lipoyl synthase: LIAS (101384589).
3) Dihydrolipoylprotein => Enzyme N6-(dihydrolipoyl)lysine. Dihydrolipoylprotein + Lipoyl-carrier protein E2 <=> Glycine cleavage system H + Enzyme N6-(dihydrolipoyl)lysine (R12432, EC 2.3.1.204). Catalysed by lipoyltransferase 1: LIPT1 (101372380).

Lipoic acid biosynthesis, plants and bacteria, octanoyl-ACP => dihydrolipoyl-E2/H (module M00881, partly present)
1) Octanoyl-[acp] => [Lipoyl-carrier protein E2]-N6-octanoyl-L-lysine. Octanoyl-[acp] + Lipoyl-carrier protein E2 <=> [Lipoyl-carrier protein E2]-N6-octanoyl-L-lysine + Acyl-carrier protein (R12427, EC 2.3.1.181). Catalysed by lipoyltransferase 1: LIPT1.
2) [Lipoyl-carrier protein E2]-N6-octanoyl-L-lysine => Enzyme N6-(dihydrolipoyl)lysine. [Lipoyl-carrier protein E2]-N6-octanoyl-L-lysine + [Fe-S] cluster scaffold protein carrying a [4Fe-4S]2+ cluster + 2 S-Adenosyl-L-methionine + 2 Reduced [2Fe-2S] ferredoxin + 8 H+ <=> Enzyme N6-(dihydrolipoyl)lysine + [Fe-S] cluster scaffold protein + 2 Hydrogen sulfide + 4 Fe2+ + 2 L-Methionine + 2 5'-Deoxyadenosine + 2 Oxidized [2Fe-2S] ferredoxin (R12423, EC 2.8.1.8). Catalysed by lipoyl synthase: LIAS.
3) From the substrate of step 1: Octanoyl-[acp] => [Glycine cleavage system H]-N6-octanoyl-L-lysine. Reaction R12428 (LIPT2), as in step 1 of module M00883.
4) [Glycine cleavage system H]-N6-octanoyl-L-lysine => Dihydrolipoylprotein. Reaction R12424 (LIAS), as in step 2 of module M00883.

Further reactions
* Links Enzyme N6-(dihydrolipoyl)lysine + 2-Methylpropanoyl-CoA and [Dihydrolipoyllysine-residue (2-methylpropanoyl)transferase] S-(2-methylpropanoyl)dihydrolipoyllysine. 2-Methylpropanoyl-CoA + Enzyme N6-(dihydrolipoyl)lysine <=> CoA + [Dihydrolipoyllysine-residue (2-methylpropanoyl)transferase] S-(2-methylpropanoyl)dihydrolipoyllysine (R02662, EC 2.3.1.168). Catalysed by 2-oxoisovalerate dehydrogenase E2 component (dihydrolipoyl transacylase): DBT (101371890).
* Links Enzyme N6-(dihydrolipoyl)lysine + (S)-2-Methylbutanoyl-CoA and [Dihydrolipoyllysine-residue (2-methylpropanoyl)transferase] S-(2-methylbutanoyl)dihydrolipoyllysine. (S)-2-Methylbutanoyl-CoA + Enzyme N6-(dihydrolipoyl)lysine <=> CoA + [Dihydrolipoyllysine-residue (2-methylpropanoyl)transferase] S-(2-methylbutanoyl)dihydrolipoyllysine (R03174, EC 2.3.1.168). Catalysed by 2-oxoisovalerate dehydrogenase E2 component (dihydrolipoyl transacylase): DBT.
* Links Enzyme N6-(dihydrolipoyl)lysine + 3-Methylbutanoyl-CoA and [Dihydrolipoyllysine-residue (2-methylpropanoyl)transferase] S-(3-methylbutanoyl)dihydrolipoyllysine. 3-Methylbutanoyl-CoA + Enzyme N6-(dihydrolipoyl)lysine <=> CoA + [Dihydrolipoyllysine-residue (2-methylpropanoyl)transferase] S-(3-methylbutanoyl)dihydrolipoyllysine (R04097, EC 2.3.1.168). Catalysed by 2-oxoisovalerate dehydrogenase E2 component (dihydrolipoyl transacylase): DBT.
* 2-Oxoglutarate + Thiamin diphosphate => 3-Carboxy-1-hydroxypropyl-ThPP. 2-Oxoglutarate + Thiamin diphosphate <=> 3-Carboxy-1-hydroxypropyl-ThPP + CO2 (R00621, EC 1.2.4.2). Catalysed by 2-oxoglutarate dehydrogenase E1 component: OGDH (101362802), OGDHL (101378291).
* 3-Carboxy-1-hydroxypropyl-ThPP + Enzyme N6-(lipoyl)lysine <=> [Dihydrolipoyllysine-residue succinyltransferase] S-succinyldihydrolipoyllysine + Thiamin diphosphate (R03316, EC 1.2.4.2). Catalysed by 2-oxoglutarate dehydrogenase E1 component: OGDH, OGDHL.
* Links Thiamin diphosphate + 3-Methyl-2-oxobutanoic acid and 2-Methyl-1-hydroxypropyl-ThPP. 3-Methyl-2-oxobutanoic acid + Thiamin diphosphate <=> 2-Methyl-1-hydroxypropyl-ThPP + CO2 (R07599, EC 1.2.4.4). Catalysed by 2-oxoisovalerate dehydrogenase E1 component subunit alpha: BCKDHA (101363773).
* Links 2-Methyl-1-hydroxypropyl-ThPP + Enzyme N6-(lipoyl)lysine and Thiamin diphosphate + [Dihydrolipoyllysine-residue (2-methylpropanoyl)transferase] S-(2-methylpropanoyl)dihydrolipoyllysine. 2-Methyl-1-hydroxypropyl-ThPP + Enzyme N6-(lipoyl)lysine <=> [Dihydrolipoyllysine-residue (2-methylpropanoyl)transferase] S-(2-methylpropanoyl)dihydrolipoyllysine + Thiamin diphosphate (R07600, EC 1.2.4.4). Catalysed by 2-oxoisovalerate dehydrogenase E1 component subunit alpha: BCKDHA.
* Links Thiamin diphosphate + 4-Methyl-2-oxopentanoate and 3-Methyl-1-hydroxybutyl-ThPP. 4-Methyl-2-oxopentanoate + Thiamin diphosphate <=> 3-Methyl-1-hydroxybutyl-ThPP + CO2 (R07601, EC 1.2.4.4). Catalysed by 2-oxoisovalerate dehydrogenase E1 component subunit alpha: BCKDHA.
* Links 3-Methyl-1-hydroxybutyl-ThPP + Enzyme N6-(lipoyl)lysine and Thiamin diphosphate + [Dihydrolipoyllysine-residue (2-methylpropanoyl)transferase] S-(3-methylbutanoyl)dihydrolipoyllysine. 3-Methyl-1-hydroxybutyl-ThPP + Enzyme N6-(lipoyl)lysine <=> [Dihydrolipoyllysine-residue (2-methylpropanoyl)transferase] S-(3-methylbutanoyl)dihydrolipoyllysine + Thiamin diphosphate (R07602, EC 1.2.4.4). Catalysed by 2-oxoisovalerate dehydrogenase E1 component subunit alpha: BCKDHA.
* Links Thiamin diphosphate + (S)-3-Methyl-2-oxopentanoic acid and 2-Methyl-1-hydroxybutyl-ThPP. (S)-3-Methyl-2-oxopentanoic acid + Thiamin diphosphate <=> 2-Methyl-1-hydroxybutyl-ThPP + CO2 (R07603, EC 1.2.4.4). Catalysed by 2-oxoisovalerate dehydrogenase E1 component subunit alpha: BCKDHA.
* Links 2-Methyl-1-hydroxybutyl-ThPP + Enzyme N6-(lipoyl)lysine and Thiamin diphosphate + [Dihydrolipoyllysine-residue (2-methylpropanoyl)transferase] S-(2-methylbutanoyl)dihydrolipoyllysine. 2-Methyl-1-hydroxybutyl-ThPP + Enzyme N6-(lipoyl)lysine <=> [Dihydrolipoyllysine-residue (2-methylpropanoyl)transferase] S-(2-methylbutanoyl)dihydrolipoyllysine + Thiamin diphosphate (R07604, EC 1.2.4.4). Catalysed by 2-oxoisovalerate dehydrogenase E1 component subunit alpha: BCKDHA.
* Thiamin diphosphate + 2-Oxoadipate => 4-Carboxy-1-hydroxybutyryl-ThPP. 2-Oxoadipate + Thiamin diphosphate <=> 4-Carboxy-1-hydroxybutyryl-ThPP + CO2 (R13166, EC 1.2.4.-). Catalysed by 2-oxoadipate dehydrogenase E1 component: DHTKD1 (101364717).
* 4-Carboxy-1-hydroxybutyryl-ThPP + Enzyme N6-(lipoyl)lysine <=> [Dihydrolipoyllysine-residue succinyltransferase] S-glutaryldihydrolipoyllysine + Thiamin diphosphate (R13167, EC 1.2.4.-). Catalysed by 2-oxoadipate dehydrogenase E1 component: DHTKD1.
* [Dihydrolipoyllysine-residue succinyltransferase] S-glutaryldihydrolipoyllysine => Enzyme N6-(dihydrolipoyl)lysine + Glutaryl-CoA. Glutaryl-CoA + Enzyme N6-(dihydrolipoyl)lysine <=> CoA + [Dihydrolipoyllysine-residue succinyltransferase] S-glutaryldihydrolipoyllysine (R02571, EC 2.3.1.61). Catalysed by 2-oxoglutarate dehydrogenase E2 component (dihydrolipoamide succinyltransferase): DLST (101370309).
* [Dihydrolipoyllysine-residue succinyltransferase] S-succinyldihydrolipoyllysine => Succinyl-CoA + Enzyme N6-(dihydrolipoyl)lysine. Succinyl-CoA + Enzyme N6-(dihydrolipoyl)lysine <=> CoA + [Dihydrolipoyllysine-residue succinyltransferase] S-succinyldihydrolipoyllysine (R02570, EC 2.3.1.61). Catalysed by 2-oxoglutarate dehydrogenase E2 component (dihydrolipoamide succinyltransferase): DLST.
* (R)-Lipoate => Lipoyl-AMP. ATP + (R)-Lipoate <=> Diphosphate + Lipoyl-AMP (R07770, EC 6.3.1.20). Catalysed by medium-chain acyl-CoA ligase / lipoate-activating enzyme: ACSM1 (101367835).
* Lipoyl-AMP => Enzyme N6-(lipoyl)lysine. Lipoyl-AMP + Lipoyl-carrier protein E2 <=> Enzyme N6-(lipoyl)lysine + AMP (R12450). Catalysed by lipoyltransferase 1: LIPT1.

Modules complete in this genome
* Glycine cleavage system (M00621)
* Pyruvate oxidation, pyruvate => acetyl-CoA (M00307)
* Lipoic acid biosynthesis, eukaryotes, octanoyl-ACP => dihydrolipoyl-H (M00882)
* Lipoic acid biosynthesis, animals and bacteria, octanoyl-ACP => dihydrolipoyl-H => dihydrolipoyl-E2 (M00883)
